Ligases: forming carbon-carbon bonds (EC 6.4) in the metabolic network maranas_iVS941_09292015 of Methanosarcina acetivorans (strain ATCC 35395 / DSM 2834 / JCM 12185 / C2A)

- Pyruvate carboxylase (PC): hydrogencarbonate + ATP + pyruvate => ADP + H(+) + oxaloacetate + phosphate [cytoplasm]. Genes: MA0674 and MA0675. EC 6.4.1.1
